Organism: Malus domestica
Source: MapMan bin assignment (PLAZA 5.0)

Genes assigned to this bin (2):
- MD15G1442600
- MD08G1247900

MapMan bin: Protein biosynthesis > organelle machinery > plastidial ribosome > large ribosomal subunit proteome > component psRPL21
Identifier: 17.7.2.1.19
Parent bin: Protein biosynthesis > organelle machinery > plastidial ribosome > large ribosomal subunit proteome
